Atrazine degradation in Bradyrhizobium hipponense

Class: Xenobiotic degradation. Proteins placed by automatic annotation (unreviewed entries).

Sub-pathway: biuret from cyanurate
Step 1 of 1: cyanuric acid amidohydrolase (EC 3.5.2.15). Genes: FXV83_24585 (A0A5S4YKV5)
  cyanurate + H2O = 1-carboxybiuret + H(+) [RHEA:70363]
